Organism: Halobacterium hubeiense. Proteins placed by automatic annotation (unreviewed entries).

Sub-pathway: carbamoyl phosphate from bicarbonate
Step 1 of 1: carbamoyl-phosphate synthase (glutamine-hydrolyzing) (EC 6.3.5.5). Genes: carA (HHUB_3029, A0A0U5H3B0)
  hydrogencarbonate + L-glutamine + 2 ATP + H2O = carbamoyl phosphate + L-glutamate + 2 ADP + phosphate + 2 H(+) [RHEA:18633]
  L-glutamine + H2O = L-glutamate + NH4(+) [RHEA:15889]
Step 1 of 1: carbamoyl-phosphate synthase (glutamine-hydrolyzing) (EC 6.3.5.5); carbamoyl-phosphate synthase (ammonia) (EC 6.3.4.16). Genes: carB (HHUB_3034, A0A0U5H513)
  hydrogencarbonate + L-glutamine + 2 ATP + H2O = carbamoyl phosphate + L-glutamate + 2 ADP + phosphate + 2 H(+) [RHEA:18633]
  hydrogencarbonate + NH4(+) + 2 ATP = carbamoyl phosphate + 2 ADP + phosphate + 2 H(+) [RHEA:18029]

Sub-pathway: L-arginine from L-ornithine and carbamoyl phosphate
Step 2 of 3: argininosuccinate synthase (EC 6.3.4.5). Genes: argG (HHUB_3645, A0A0U5D164)
  L-citrulline + L-aspartate + ATP = 2-(N(omega)-L-arginino)succinate + AMP + diphosphate + H(+) [RHEA:10932]
Step 3 of 3: argininosuccinate lyase (EC 4.3.2.1). Genes: argH (HHUB_3646, A0A0U5H7L0)
  2-(N(omega)-L-arginino)succinate = fumarate + L-arginine [RHEA:24020]

Not placed at a step:
Member: [amino-group carrier protein]-L-2-aminoadipate 6-kinase (EC 2.7.2.17); [amino-group carrier protein]-L-glutamate 6-kinase (EC 2.7.2.19). Genes: argB (HHUB_3650, A0A0U5H3W9)
  [amino-group carrier protein]-C-terminal-N-(1,4-dicarboxybutan-1-yl)-L-glutamine + ATP = [amino-group carrier protein]-C-terminal-N-(1-carboxy-5-phosphooxy-5-oxopentan-1-yl)-L-glutamine + ADP [RHEA:41944]
  [amino-group carrier protein]-C-terminal-gamma-(L-glutamyl)-L-glutamate + ATP = [amino-group carrier protein]-C-terminal-gamma-(5-phospho-L-glutamyl)-L-glutamate + ADP [RHEA:52632]
Member: [amino-group carrier protein]-6-phospho-L-2-aminoadipate reductase (EC 1.2.1.103); [amino-group carrier protein]-5-phospho-L-glutamate reductase (EC 1.2.1.106). Genes: argC (HHUB_3649, A0A0U5H6U0)
  [amino-group carrier protein]-C-terminal-N-(1-carboxy-5-oxopentan-1-yl)-L-glutamine + phosphate + NADP(+) = [amino-group carrier protein]-C-terminal-N-(1-carboxy-5-phosphooxy-5-oxopentan-1-yl)-L-glutamine + NADPH + H(+) [RHEA:41948]
  [amino-group carrier protein]-C-terminal-gamma-(L-glutamyl-5-semialdehyde)-L-glutamate + phosphate + NADP(+) = [amino-group carrier protein]-C-terminal-gamma-(5-phospho-L-glutamyl)-L-glutamate + NADPH + H(+) [RHEA:52668]
Member: [amino group carrier protein]-gamma-(L-lysyl)-L-glutamate aminotransferase (EC 2.6.1.118); [amino-group carrier protein]-gamma-(L-ornithyl)-L-glutamate aminotransferase (EC 2.6.1.124). Genes: argD (HHUB_3651, A0A0U5H3P9)
  [amino-group carrier protein]-C-terminal-gamma-(L-lysyl)-L-glutamate + 2-oxoglutarate = [amino-group carrier protein]-C-terminal-N-(1-carboxy-5-oxopentan-1-yl)-L-glutamine + L-glutamate [RHEA:41952]
  [amino-group carrier protein]-C-terminal-gamma-(L-ornithyl)-L-glutamate + 2-oxoglutarate = [amino-group carrier protein]-C-terminal-gamma-(L-glutamyl-5-semialdehyde)-L-glutamate + L-glutamate [RHEA:52672]
Member: [amino group carrier protein]-ornithine hydrolase (EC 3.5.1.132); [amino group carrier protein]-lysine hydrolase (EC 3.5.1.130). Genes: argE (HHUB_3652, A0A0U5H644)
  [amino-group carrier protein]-C-terminal-gamma-(L-ornithyl)-L-glutamate + H2O = [amino-group carrier protein]-C-terminal-L-glutamate + L-ornithine [RHEA:52676]
  [amino-group carrier protein]-C-terminal-gamma-(L-lysyl)-L-glutamate + H2O = [amino-group carrier protein]-C-terminal-L-glutamate + L-lysine [RHEA:48684]

Pathway: L-arginine biosynthesis (amino-acid biosynthesis) in Halobacterium hubeiense.
